MapMan bin: Protein modification > phosphorylation > TKL protein kinase superfamily > protein kinase (LRR-XV)
Species: Oropetium thomaeum
Database: MapMan bin assignment (PLAZA 5.0)
Identifier: 18.4.1.15
Parent bin: Protein modification > phosphorylation > TKL protein kinase superfamily

Genes assigned to this bin (8):
Ot_Chr1_gn31224, Ot_Chr1_gn31264, Ot_Chr2_g17643, Ot_Chr3_g12453, Ot_Chr3_gn34070, Ot_Chr5_gn36169, Ot_Chr7_gn37868, Ot_Chr7_gn37986
